A KEGG organism pathway
Organism: Cercocebus atys (sooty mangabey) (Eukaryotes > Animals > Mammals > Primates)
Projected from a reference pathway through KEGG orthologs, so not all of it need apply to this organism.

## Interactions and regulation (reference wiring, genes placed by orthology)
  Key: -> activation, -| inhibition, => induced expression, =| repressed expression, --- binding, -+- dissociation, ..> indirect effect, -/- lost interaction, ... state change.
  CREBBP/EP300 --- HIF1A/EPAS1
  HIF1A/EPAS1 => SLC2A1; VEGFA; TGFB1/TGFB2/TGFB3; PDGFB; TGFA
  EGLN1/EGLN3/EGLN2 -> HIF1A/EPAS1
  ARNT/ARNT2 --- HIF1A/EPAS1
  HGF -> MET
  MET -> GAB1 (phosphorylation)
  MET -> GRB2
  GRB2 -> SOS2/SOS1
  GAB1 -> PIK3CD group (PIK3CD, PIK3CB, PIK3CA, PIK3R2, PIK3R3, PIK3R1); CRK/CRKL; PTPN11; GRB2
  PTPN11 ..> MAPK1/MAPK3
  MAPK1/MAPK3 -> ETS1; JUN (phosphorylation)
  CRK/CRKL -> RAPGEF1
  RAPGEF1 -> RAP1A/RAP1B
  PIK3CD group ..> AKT3/AKT1/AKT2
  AKT3/AKT1/AKT2 -| BAD
  BRAF/RAF1/ARAF -> MAP2K1/MAP2K2 (phosphorylation)
  MAP2K1/MAP2K2 -> MAPK1/MAPK3 (phosphorylation)
  RAC1 -> PAK1 group (PAK1, PAK2, PAK3, PAK4, PAK5, PAK6)
  CDC42/105571986 [CDC42] -> PAK1 group
  Fumarate -| EGLN1/EGLN3/EGLN2

## Genes
  PIK3CD (105580892): phosphatidylinositol 4,5-bisphosphate 3-kinase catalytic subunit delta isoform isoform X1 [K00922; EC 2.7.1.153]
  PIK3CB (105586383): phosphatidylinositol 4,5-bisphosphate 3-kinase catalytic subunit beta isoform isoform X1 [K00922; EC 2.7.1.153]
  PIK3CA (105597716): LOW QUALITY PROTEIN: phosphatidylinositol 4,5-bisphosphate 3-kinase catalytic subunit alpha isoform [K00922; EC 2.7.1.153]
  FH (105574927): fumarate hydratase, mitochondrial [K01679; EC 4.2.1.2]
  BAD (105577493): bcl2-associated agonist of cell death [K02158]
  PIK3R2 (105571321): phosphatidylinositol 3-kinase regulatory subunit beta [K02649]
  PIK3R3 (105594576): phosphatidylinositol 3-kinase regulatory subunit gamma isoform X1 [K02649]
  PIK3R1 (105599262): phosphatidylinositol 3-kinase regulatory subunit alpha isoform X1 [K02649]
  ETS1 (105582631): protein C-ets-1 isoform X1 [K02678]
  HRAS (105577198): GTPase HRas isoform X1 [K02833]
  SOS2 (105586728): son of sevenless homolog 2 [K03099]
  SOS1 (105597205): son of sevenless homolog 1 isoform X1 [K03099]
  RBX1 (105572541): E3 ubiquitin-protein ligase RBX1 isoform X1 [K03868; EC 2.3.2.32]
  CUL2 (105597003): cullin-2 isoform X1 [K03870]
  VHL (105585775): von Hippel-Lindau disease tumor suppressor isoform X1 [K03871]
  105584562: transcription elongation factor B polypeptide 1 [K03872]
  ELOC (105585276): transcription elongation factor B polypeptide 1 isoform X1 [K03872]
  105596337: transcription elongation factor B polypeptide 1-like [K03872]
  ELOB (105572043): transcription elongation factor B polypeptide 2 isoform X1 [K03873]
  RAP1A (105594391): ras-related protein Rap-1A [K04353]
  GRB2 (105577731): growth factor receptor-bound protein 2 [K04364]
  BRAF (105589671): serine/threonine-protein kinase B-raf isoform X1 [K04365; EC 2.7.11.1]
  RAF1 (105585803): RAF proto-oncogene serine/threonine-protein kinase isoform X1 [K04366; EC 2.7.11.1]
  MAP2K1 (105601165): dual specificity mitogen-activated protein kinase kinase 1 [K04368; EC 2.7.12.2]
  MAP2K2 (105591800): dual specificity mitogen-activated protein kinase kinase 2 isoform X1 [K04369; EC 2.7.12.2]
  MAPK1 (105598233): mitogen-activated protein kinase 1 [K04371; EC 2.7.11.24]
  MAPK3 (105598850): mitogen-activated protein kinase 3 [K04371; EC 2.7.11.24]
  RAC1 (105584356): ras-related C3 botulinum toxin substrate 1 isoform X1 [K04392]
  105571986: cell division control protein 42 [K04393]
  CDC42 (105595026): cell division control protein 42 homolog isoform X1 [K04393]
  PAK1 (105578700): serine/threonine-protein kinase PAK 1 isoform X1 [K04409; EC 2.7.11.1]
  PAK2 (105575136): serine/threonine-protein kinase PAK 2 isoform X1 [K04410; EC 2.7.11.1]
  CRK (105584307): adapter molecule crk isoform X1 [K04438]
  CRKL (105598246): crk-like protein [K04438]
  JUN (105595973): transcription factor AP-1 [K04448]
  AKT3 (105574942): RAC-gamma serine/threonine-protein kinase isoform X1 [K04456; EC 2.7.11.1]
  AKT1 (105596769): RAC-alpha serine/threonine-protein kinase isoform X1 [K04456; EC 2.7.11.1]
  AKT2 (105597977): RAC-beta serine/threonine-protein kinase isoform X1 [K04456; EC 2.7.11.1]
  CREBBP (105572093): CREB-binding protein isoform X1 [K04498; EC 2.3.1.48]
  EP300 (105572514): histone acetyltransferase p300 isoform X1 [K04498; EC 2.3.1.48]
  MET (105598476): hepatocyte growth factor receptor isoform X1 [K05099; EC 2.7.10.1]
  VEGFA (105591224): vascular endothelial growth factor A isoform X1 [K05448]
  HGF (105583213): hepatocyte growth factor isoform X1 [K05460]
  PAK3 (105598444): serine/threonine-protein kinase PAK 3 isoform X1 [K05733; EC 2.7.11.1]
  PAK4 (105594236): serine/threonine-protein kinase PAK 4 isoform X1 [K05734; EC 2.7.11.1]
  PAK6 (105574159): serine/threonine-protein kinase PAK 6 [K05735; EC 2.7.11.1]
  PAK5 (105582086): serine/threonine-protein kinase PAK 7 isoform X1 [K05736; EC 2.7.11.1]
  RAPGEF1 (105594162): rap guanine nucleotide exchange factor 1 isoform X1 [K06277]
  CDKN1A (105592567): cyclin-dependent kinase inhibitor 1 [K06625]
  PTPN11 (105573167): tyrosine-protein phosphatase non-receptor type 11 isoform X1 [K07293; EC 3.1.3.48]
  SLC2A1 (105594650): solute carrier family 2, facilitated glucose transporter member 1 [K07299]
  KRAS (105585038): GTPase KRas isoform X1 [K07827]
  NRAS (105596344): GTPase NRas isoform X1 [K07828]
  RAP1B (105600503): ras-related protein Rap-1b isoform X1 [K07836]
  HIF1A (105586718): hypoxia-inducible factor 1-alpha isoform X1 [K08268]
  TGFA (105576539): protransforming growth factor alpha isoform X1 [K08774]
  ARAF (105590503): serine/threonine-protein kinase A-Raf [K08845; EC 2.7.11.1]
  EPAS1 (105590593): hypoxia-inducible factor 2 alpha [K09095]
  ARNT (105590203): aryl hydrocarbon receptor nuclear translocator [K09097]
  TFE3 (105573117): transcription factor E3 [K09105]
  EGLN1 (105574854): egl nine homolog 1 isoform X1 [K09592; EC 1.14.11.29]
  EGLN3 (105592243): egl nine homolog 3 [K09592; EC 1.14.11.29]
  EGLN2 (105598009): egl nine homolog 2 isoform X1 [K09592; EC 1.14.11.29]
  GAB1 (105580774): GRB2-associated-binding protein 1 isoform X1 [K09593]
  FLCN (105598187): folliculin [K09594]
  PRCC (105594536): proline-rich protein PRCC [K13105]
  TGFB1 (105598017): transforming growth factor beta-1 isoform X1 [K13375]
  TGFB2 (105577004): transforming growth factor beta-2 isoform X1 [K13376]
  TGFB3 (105590879): transforming growth factor beta-3 [K13377]
  ARNT2 (105571504): aryl hydrocarbon receptor nuclear translocator 2 [K15589]
  PDGFB (105572960): platelet-derived growth factor subunit B isoform X1 [K17386]

This pathway is Renal cell carcinoma - Cercocebus atys (sooty mangabey).
KEGG pathway caty05211
Class: Human Diseases > Cancer: specific types
